MapMan bin: Photosynthesis > calvin cycle > ribulose-1,5-bisphosphat carboxylase/oxygenase (RuBisCo) activity > RuBisCo heterodimer > small subunit
Species: Saccharum spontaneum
Database: MapMan bin assignment (PLAZA 5.0)
Identifier: 1.2.1.1.2
Parent bin: Photosynthesis > calvin cycle > ribulose-1,5-bisphosphat carboxylase/oxygenase (RuBisCo) activity > RuBisCo heterodimer

Genes assigned to this bin (3):
- Sspon.05G0029850-1B
- Sspon.05G0029850-2C
- Sspon.05G0029850-3D
